Organism: Burhinus bistriatus. Proteins placed by automatic annotation (unreviewed entries).

Member: 4-hydroxybenzoate polyprenyltransferase (EC 2.5.1.39). Genes: Ubiad1 (BURBIS_R03224, A0A7K4TJ98)
  all-trans-decaprenyl diphosphate + 4-hydroxybenzoate = 4-hydroxy-3-(all-trans-decaprenyl)benzoate + diphosphate [RHEA:44564]
  menadiol + (2E,6E,10E)-geranylgeranyl diphosphate = menaquinol-4 + diphosphate [RHEA:74083]
Other members. Genes: Coq8a (BURBIS_R02375, A0A7K4SKD4), Coq9 (BURBIS_R02371, A0A7K4TA24)

Pathway: ubiquinone biosynthesis (cofactor biosynthesis) in Burhinus bistriatus.
